Organism: Natranaerovirga pectinivora. Proteins placed by automatic annotation (unreviewed entries).

Sub-pathway: dimethylallyl diphosphate from (2E)-4-hydroxy-3-methylbutenyl diphosphate
Step 1 of 1: 4-hydroxy-3-methylbut-2-enyl diphosphate reductase (EC 1.17.7.4). Genes: ispH (EDC18_104151, A0A4V2V0A8)
  isopentenyl diphosphate + 2 oxidized [2Fe-2S]-[ferredoxin] + H2O = (2E)-4-hydroxy-3-methylbut-2-enyl diphosphate + 2 reduced [2Fe-2S]-[ferredoxin] + 2 H(+) [RHEA:24488]
  dimethylallyl diphosphate + 2 oxidized [2Fe-2S]-[ferredoxin] + H2O = (2E)-4-hydroxy-3-methylbut-2-enyl diphosphate + 2 reduced [2Fe-2S]-[ferredoxin] + 2 H(+) [RHEA:24825]

Pathway: dimethylallyl diphosphate biosynthesis (isoprenoid biosynthesis) in Natranaerovirga pectinivora.
